Galactose metabolism in [Torrubiella] hemipterigena

Class: Carbohydrate metabolism. Proteins placed by automatic annotation (unreviewed entries).

Member: galactokinase (EC 2.7.1.6). Genes: VHEMI03149 (A0A0A1TAD8)
  alpha-D-galactose + ATP = alpha-D-galactose 1-phosphate + ADP + H(+) [RHEA:13553]
Member: UDP-glucose--hexose-1-phosphate uridylyltransferase (EC 2.7.7.12). Genes: VHEMI05810 (A0A0A1TJM6)
  alpha-D-galactose 1-phosphate + UDP-alpha-D-glucose = alpha-D-glucose 1-phosphate + UDP-alpha-D-galactose [RHEA:13989]
Member: UDP-glucose 4-epimerase (EC 5.1.3.2). Genes: VHEMI05790 (A0A0A1SYT9)
  UDP-alpha-D-glucose = UDP-alpha-D-galactose [RHEA:22168]
